MapMan bin: Vesicle trafficking > endocytic trafficking > ESCRT-mediated sorting > ESCRT-II complex
Species: Elaeis guineensis
Database: MapMan bin assignment (PLAZA 5.0)
Identifier: 22.4.1.2
Parent bin: Vesicle trafficking > endocytic trafficking > ESCRT-mediated sorting
Child terms with annotated genes: Vesicle trafficking > endocytic trafficking > ESCRT-mediated sorting > ESCRT-II complex > component VPS22 (1); Vesicle trafficking > endocytic trafficking > ESCRT-mediated sorting > ESCRT-II complex > component VPS25 (2); Vesicle trafficking > endocytic trafficking > ESCRT-mediated sorting > ESCRT-II complex > component VPS36 (1)

Vesicle trafficking > endocytic trafficking > ESCRT-mediated sorting > ESCRT-II complex > component VPS22 (1):
p5.00_sc00042_p0030

Vesicle trafficking > endocytic trafficking > ESCRT-mediated sorting > ESCRT-II complex > component VPS25 (2):
- p5.00_sc00126_p0068
- p5.00_sc00018_p0073

Vesicle trafficking > endocytic trafficking > ESCRT-mediated sorting > ESCRT-II complex > component VPS36 (1):
p5.00_sc00015_p0121
